Valine, leucine and isoleucine biosynthesis - Pseudolactococcus piscium
KEGG pathway lpk00290
Organism: Pseudolactococcus piscium (Prokaryotes > Bacteria > Bacilli > Pseudolactococcus)
The steps and any description are KEGG's general ones. This genome's genes are matched to them by orthology.
Class: Metabolism > Amino acid metabolism

[Valine/isoleucine biosynthesis, pyruvate => valine / 2-oxobutanoate => isoleucine (module M00019, complete in this genome)]
(1) Pyruvate => (S)-2-Acetolactate. (S)-2-Acetolactate + CO2 <=> 2 Pyruvate (R00226, EC 2.2.1.6). Catalysed by acetolactate synthase I/II/III large subunit: ilvB (LACPI_0280), alsS (LACPI_1143); acetolactate synthase I/III small subunit: ilvH (LACPI_0281).
(2) (S)-2-Acetolactate <=> 3-Hydroxy-3-methyl-2-oxobutanoic acid (R05071, EC 1.1.1.86). Catalysed by ketol-acid reductoisomerase: ilvC (LACPI_0282).
(3) 3-Hydroxy-3-methyl-2-oxobutanoic acid <=> (R)-2,3-Dihydroxy-3-methylbutanoate. (R)-2,3-Dihydroxy-3-methylbutanoate + NADP+ <=> 3-Hydroxy-3-methyl-2-oxobutanoic acid + NADPH + H+ (R04440, EC 1.1.1.86). Catalysed by ketol-acid reductoisomerase: ilvC.
Alternative to steps 2-3: (S)-2-Acetolactate => (R)-2,3-Dihydroxy-3-methylbutanoate. (R)-2,3-Dihydroxy-3-methylbutanoate + NADP+ <=> (S)-2-Acetolactate + NADPH + H+ (R04439, EC 1.1.1.86). Catalysed by ketol-acid reductoisomerase: ilvC.
(4) (R)-2,3-Dihydroxy-3-methylbutanoate => 3-Methyl-2-oxobutanoic acid. (R)-2,3-Dihydroxy-3-methylbutanoate <=> 3-Methyl-2-oxobutanoic acid + H2O (R04441, EC 4.2.1.9). Catalysed by dihydroxy-acid dehydratase: ilvD (LACPI_0278).
(5) 3-Methyl-2-oxobutanoic acid => L-Valine. L-Valine + 2-Oxoglutarate <=> 3-Methyl-2-oxobutanoic acid + L-Glutamate (R01214, EC 2.6.1.42). Catalysed by branched-chain amino acid aminotransferase: ilvE (LACPI_1202).
(6) New starting compound: 2-Oxobutanoate => (S)-2-Aceto-2-hydroxybutanoate. Pyruvate + 2-Oxobutanoate <=> (S)-2-Aceto-2-hydroxybutanoate + CO2 (R08648, EC 2.2.1.6). Catalysed by acetolactate synthase I/II/III large subunit: ilvB, alsS; acetolactate synthase I/III small subunit: ilvH.
(7) (S)-2-Aceto-2-hydroxybutanoate <=> (R)-3-Hydroxy-3-methyl-2-oxopentanoate (R05069, EC 1.1.1.86). Catalysed by ketol-acid reductoisomerase: ilvC.
(8) (R)-3-Hydroxy-3-methyl-2-oxopentanoate <=> (R)-2,3-Dihydroxy-3-methylpentanoate. (R)-2,3-Dihydroxy-3-methylpentanoate + NADP+ <=> (R)-3-Hydroxy-3-methyl-2-oxopentanoate + NADPH + H+ (R05068, EC 1.1.1.86). Catalysed by ketol-acid reductoisomerase: ilvC.
(9) (R)-2,3-Dihydroxy-3-methylpentanoate => (S)-3-Methyl-2-oxopentanoic acid. (R)-2,3-Dihydroxy-3-methylpentanoate <=> (S)-3-Methyl-2-oxopentanoic acid + H2O (R05070, EC 4.2.1.9). Catalysed by dihydroxy-acid dehydratase: ilvD.
(10) (S)-3-Methyl-2-oxopentanoic acid => L-Isoleucine. L-Isoleucine + 2-Oxoglutarate <=> (S)-3-Methyl-2-oxopentanoic acid + L-Glutamate (R02199, EC 2.6.1.42). Catalysed by branched-chain amino acid aminotransferase: ilvE.

[Leucine biosynthesis, 2-oxoisovalerate => 2-oxoisocaproate (module M00432, complete in this genome)]
(1) 3-Methyl-2-oxobutanoic acid + Acetyl-CoA => alpha-Isopropylmalate. alpha-Isopropylmalate + CoA <=> Acetyl-CoA + 3-Methyl-2-oxobutanoic acid + H2O (R01213, EC 2.3.3.13). Catalysed by 2-isopropylmalate synthase: leuA (LACPI_0495).
(2) alpha-Isopropylmalate <=> (2R,3S)-3-Isopropylmalate. alpha-Isopropylmalate <=> 2-Isopropylmaleate + H2O (R03968, EC 4.2.1.33). Catalysed by 3-isopropylmalate/(R)-2-methylmalate dehydratase large subunit: leuC (LACPI_0498); 3-isopropylmalate/(R)-2-methylmalate dehydratase small subunit: leuD (LACPI_0499). Then: (2R,3S)-3-Isopropylmalate <=> 2-Isopropylmaleate + H2O (R04001, EC 4.2.1.33). Catalysed by 3-isopropylmalate/(R)-2-methylmalate dehydratase large subunit: leuC; 3-isopropylmalate/(R)-2-methylmalate dehydratase small subunit: leuD.
(3) (2R,3S)-3-Isopropylmalate => 4-Methyl-2-oxopentanoate. (2R,3S)-3-Isopropylmalate + NAD+ <=> (2S)-2-Isopropyl-3-oxosuccinate + NADH + H+ (R04426, EC 1.1.1.85). Catalysed by 3-isopropylmalate dehydrogenase: leuB (LACPI_0496). Then: 4-Methyl-2-oxopentanoate + CO2 <=> (2S)-2-Isopropyl-3-oxosuccinate (R01652). Non-enzymatic.

[Isoleucine biosynthesis, pyruvate => 2-oxobutanoate (module M00535, partly present)]
(1) Pyruvate => (R)-2-Methylmalate. Reaction R07399. No gene is listed for this step.
(2) (R)-2-Methylmalate => 2-Methylmaleate. (R)-2-Methylmalate <=> 2-Methylmaleate + H2O (R03896, EC 4.2.1.35). Catalysed by 3-isopropylmalate/(R)-2-methylmalate dehydratase large subunit: leuC; 3-isopropylmalate/(R)-2-methylmalate dehydratase small subunit: leuD.
(3) 2-Methylmaleate => D-erythro-3-Methylmalate. 2-Methylmaleate + H2O <=> D-erythro-3-Methylmalate (R03898, EC 4.2.1.35). Catalysed by 3-isopropylmalate/(R)-2-methylmalate dehydratase large subunit: leuC; 3-isopropylmalate/(R)-2-methylmalate dehydratase small subunit: leuD.
(4) D-erythro-3-Methylmalate => 2-Oxobutanoate. 2-Oxobutanoate + CO2 + NADH + H+ <=> D-erythro-3-Methylmalate + NAD+ (R00994, EC 1.1.1.85). Catalysed by 3-isopropylmalate dehydrogenase: leuB.

[Further reactions]
L-Threonine => 2-Oxobutanoate. L-Threonine <=> 2-Oxobutanoate + Ammonia (R00996, EC 4.3.1.19). Catalysed by threonine dehydratase: ilvA (LACPI_0283).
3-Methyl-2-oxobutanoic acid <=> L-Valine. L-Valine + Pyruvate <=> 3-Methyl-2-oxobutanoic acid + L-Alanine (R01215, EC 2.6.1.66). Catalysed by alanine-synthesizing transaminase: alaA (LACPI_0317).
L-Leucine <=> 4-Methyl-2-oxopentanoate. L-Leucine + 2-Oxoglutarate <=> 4-Methyl-2-oxopentanoate + L-Glutamate (R01090, EC 2.6.1.42). Catalysed by branched-chain amino acid aminotransferase: ilvE.

[Modules complete in this genome]
Valine/isoleucine biosynthesis, pyruvate => valine / 2-oxobutanoate => isoleucine (M00019)
Isoleucine biosynthesis, threonine => 2-oxobutanoate => isoleucine (M00570)
Leucine biosynthesis, 2-oxoisovalerate => 2-oxoisocaproate (M00432)
